Organism: Candidatus Paracaedibacteraceae bacterium Lake Konstanz, genome GCA_014896945.1 (Alphaproteobacteria); 28 of 67 orthologous groups of one pathway present.

- DusA, tRNA-dihydrouridine synthase (COG0042; EC 1.3.1.91): CPBP_00338 (QOL19575.1, 334 aa)
- MiaA, tRNA A37 N6-isopentenylltransferase MiaA (COG0324; EC 2.5.1.75): CPBP_01094 (QOL20305.1, 304 aa)
- MiaB, tRNA A37 methylthiotransferase MiaB (COG0621; EC 2.8.4.3): CPBP_00553 (QOL19785.1, 420 aa), CPBP_01079 (QOL20290.1, 459 aa)
- TsaB, tRNA A37 threonylcarbamoyladenosine modification protein TsaB (COG1214): CPBP_00954 (QOL20173.1, 214 aa)
- TsaC, tRNA A37 threonylcarbamoyladenosine synthetase subunit TsaC/SUA5/YrdC (COG0009; EC 2.7.7.87): CPBP_00809 (QOL20032.1, 311 aa)
- TsaD, tRNA A37 threonylcarbamoyltransferase TsaD (COG0533; EC 2.3.1.234): CPBP_00751 (QOL19976.1, 360 aa)
- TsaE, tRNA A37 threonylcarbamoyladenosine biosynthesis protein TsaE (COG0802): CPBP_00284 (QOL19522.1, 138 aa)
- TrmB, tRNA G46 N7-methylase TrmB (COG0220; EC 2.1.1.33): CPBP_00029 (QOL19281.1, 227 aa)
- TrmD, tRNA G37 N-methylase TrmD (COG0336; EC 2.1.1.228): CPBP_00388 (QOL19624.1, 237 aa)
- MnmA, tRNA U34 2-thiouridine synthase MnmA/TrmU, contains the PP-loop ATPase domain (COG0482; EC 2.8.1.13): CPBP_00228 (QOL19472.1, 368 aa)
- PcnB, tRNA nucleotidyltransferase/poly(A) polymerase (COG0617; EC 2.7.7.72): CPBP_00238 (QOL19482.1, 410 aa)
- SpoU, tRNA G18 (ribose-2'-O)-methylase SpoU (COG0566; EC 2.1.1.34): CPBP_00701 (QOL19930.1, 242 aa)
- TadA, tRNA(Arg) A34 adenosine deaminase TadA (COG0590; EC 3.5.4.33): CPBP_00017 (QOL19269.1, 147 aa)
- RluF, tRNA(Tyr)-35 pseudouridylate synthase RluF (COG1187): CPBP_00540 (QOL19772.1, 240 aa)
- Tgt, Queuine/archaeosine tRNA-ribosyltransferase (COG0343; EC 2.4.2.29): CPBP_00043 (QOL19294.1, 391 aa)
- TilS, tRNA(Ile)-lysidine synthase TilS/MesJ or tRNA-C32 2-thiocytidine synthase TtcA (COG0037; EC 6.3.4.19;EC 2.8.1.-): CPBP_00548 (QOL19780.1, 400 aa)
- Trm4, tRNA-C34 or C48 C5-methylase Trm4/Trm9 (COG0144; EC:2.1.1.229;EC 2.1.1.-): CPBP_01147 (QOL20355.1, 442 aa)
- Trm7, tRNA-C32/G34 (ribose-2'-O)-methylase Trm7 (COG0293; EC 2.1.1.205): CPBP_00194 (QOL19441.1, 240 aa)
- TrmA, tRNA/tmRNA/rRNA uracil-C5-methylase, TrmA/RlmC/RlmD family (COG2265; EC 2.1.1.35;EC 2.1.1.189;EC 2.1.1.190): CPBP_00223 (QOL19467.1, 429 aa)
- TrmJ, tRNA-C32,U32 (ribose-2'-O)-methylase TrmJ or a related methyltransferase (COG0565; EC 2.1.1.200): CPBP_00891 (QOL20111.1, 283 aa)
- CmoB, tRNA-U34 carboxymethyltransferase CmoB (COG0500; EC 2.5.1.-): CPBP_01111 (QOL20321.1, 245 aa)
- CmoM, tRNA-U34 5-carboxymethoxyuridine methylase CmoM (COG2227; EC:2.1.1.-): CPBP_00993 (QOL20211.1, 238 aa)
- TapT, tRNA-U47 aminocarboxypropyltransferase TapT (COG1187; EC:2.5.1.25): CPBP_00540 (QOL19772.1, 240 aa)
- TrmL, tRNA(Leu) C34 or U34 (ribose-2'-O)-methylase TrmL, contains SPOUT domain (COG0219; EC 2.1.1.207): CPBP_00323 (QOL19561.1, 145 aa)
- TrmN6, tRNA1(Val) A37 N6-methylase TrmN6 (COG4123; EC 2.1.1.223): CPBP_01065 (QOL20276.1, 245 aa)
- TrmR, tRNA 5-hydroxyU34 O-methylase TrmR/YrrM (COG4122; EC 2.1.1.-): CPBP_00641 (QOL19870.1, 219 aa)
- TruA, tRNA-U38,U39,U40 pseudouridine synthase TruA (COG0101; EC 5.4.99.12): CPBP_00199 (QOL19446.1, 245 aa)
- TruB, tRNA-U55 pseudouridine synthase TruB (COG0130; EC 5.4.99.25): CPBP_00683 (QOL19912.1, 294 aa)
Not found in this genome: MiaE (COG4445), TcdA (COG1179), Bud32 (COG3642), Pcc1 (COG2892), Trm11 (COG1041), MnmC (COG4121), MnmE (COG0486), MnmG (COG0445), QueA (COG0809), QueC (COG0603), QueD (COG0720), QueE (COG0602), QueFC (COG0780), QueG (COG1600), CCA1 (COG1746), Cgi121 (COG1617), Gcd14 (COG2519), Pus10 (COG1258), SEN2 (COG1676), SelU (COG2603), Tan1 (COG1818), Thg1 (COG4021), TiaS (COG1571), TmcA (COG1444), TmcAL (COG1323), Trl1 (COG5324), Trm5 (COG2520), TrmFO (COG1206), Dcm (COG0270), TrmK (COG2384), TrmO (COG1720), TrmY (COG1901), Trm1 (COG1867), Trm10 (COG2419), Trm14 (COG0116), TruD (COG0585), Tyw1 (COG0731), Tyw3 (COG1590),  (COG2117)

Pathway or system: tRNA modification.
